Pathway: Tyrosine metabolism - Tenacibaculum singaporense
KEGG pathway tsig00350
Organism: Tenacibaculum singaporense (Prokaryotes > Bacteria > Bacteroidota > Tenacibaculum)
Projected from a reference pathway through KEGG orthologs, so not all of it need apply to this organism.
Class: Metabolism > Amino acid metabolism

Tyrosine degradation, tyrosine => homogentisate (module M00044, partly present):
1. L-Tyrosine <=> 3-(4-Hydroxyphenyl)pyruvate. L-Tyrosine + 2-Oxoglutarate <=> 3-(4-Hydroxyphenyl)pyruvate + L-Glutamate (R00734, EC 2.6.1.1, 2.6.1.9). Catalysed by aspartate aminotransferase: D6T69_04025, D6T69_08165; histidinol-phosphate aminotransferase: hisC (D6T69_10130).
2. 3-(4-Hydroxyphenyl)pyruvate => Homogentisate. 3-(4-Hydroxyphenyl)pyruvate + Oxygen <=> Homogentisate + CO2 (R02521, EC 1.13.11.27). Catalysed by 4-hydroxyphenylpyruvate dioxygenase: hppD (D6T69_01800).
3. Homogentisate => 4-Maleylacetoacetate. Homogentisate + Oxygen <=> 4-Maleylacetoacetate (R02519, EC 1.13.11.5). Catalysed by homogentisate 1,2-dioxygenase: D6T69_01805.
4. 4-Maleylacetoacetate => 4-Fumarylacetoacetate. Reaction R03181. No gene is listed for this step.
5. 4-Fumarylacetoacetate => Acetoacetate + Fumarate. Acetoacetate + Fumarate <=> 4-Fumarylacetoacetate + H2O (R01364, EC 3.7.1.2). Catalysed by fumarylacetoacetase: fahA (D6T69_09695).

Further reactions:
- 5-Carboxymethyl-2-hydroxymuconate <=> 5-Carboxy-2-oxohept-3-enedioate (R04379, EC 5.3.3.10). Catalysed by 5-carboxymethyl-2-hydroxymuconate isomerase: D6T69_12125.
